One subsystem of Roseitalea-porphyridii (paromita98/RECONSTRUCTION-OF-GENOME-SCALE-METABOLIC-MODEL), a genome-scale metabolic model of Roseitalea porphyridii: 7 reactions and 4 genes.

1. Glycolate:NADP+ oxidoreductase, EC 1.1.1.26
   NADP + Glycolate ⇌ H+ + Glyoxalate + NADPH  (cytosol)
   Genes: NZ_CP036532_1_685744_686721
   KEGG R00465; MetaNetX MNXR100332

2. acetyl-CoA:glyoxylate C-acetyltransferase (thioester-hydrolysing, carboxymethyl-forming), EC 2.3.3.9, 4.1.3.2
   H2O + Glyoxalate + Acetyl-CoA → H+ + CoA + L-Malate  (cytosol)
   Genes: NZ_CP036532_1_206984_209116
   KEGG R00472; MetaNetX MNXR101347

3. Glycolate:NAD+ oxidoreductase, EC 1.1.1.26
   NAD + Glycolate → H+ + Glyoxalate + NADH  (cytosol)
   Genes: NZ_CP036532_1_685744_686721
   KEGG R00717; MetaNetX MNXR100331

4. D-Glycerate:NAD+ 2-oxidoreductase, EC 1.1.1.26
   NAD + Glycerate ⇌ H+ + NADH + Hydroxypyruvate  (cytosol)
   Genes: NZ_CP036532_1_685744_686721
   KEGG R01388; MetaNetX MNXR100325

5. L-Arabinono-1,4-lactone lactonohydrolase, EC 3.1.1.15
   H2O + L-Arabinono-1,4-lactone ⇌ H+ + L-Arabinonate  (cytosol)
   KEGG R02526; MetaNetX MNXR107564

6. L-Arabinonate hydro-lyase, EC 4.2.1.25
   L-Arabinonate → H2O + 2-Dehydro-3-deoxy-L-pentonate  (cytosol)
   Genes: NZ_CP036532_1_2166692_2165052 or NZ_CP036532_1_775200_773545
   KEGG R02522; MetaNetX MNXR107563

7. 2-dehydro-3-deoxy-L-pentonate glycolaldehyde-lyase (pyruvate-forming), EC 4.1.2.28
   2-Dehydro-3-deoxy-L-pentonate ⇌ Pyruvate + Glycolaldehyde  (cytosol)
   KEGG R01784; MetaNetX MNXR107169

Genes: NZ_CP036532_1_685744_686721, NZ_CP036532_1_206984_209116, NZ_CP036532_1_2166692_2165052, NZ_CP036532_1_775200_773545

Subsystem: L-arabinose degradation IV